Selenocysteinyl-tRNA(Sec) biosynthesis in Desulfosalsimonas propionicica

Class: Aminoacyl-tRNA biosynthesis. Proteins placed by automatic annotation (unreviewed entries).

Sub-pathway: L-seryl-tRNA(Sec) from L-serine and tRNA(Sec)
Step 1 of 1: serine--tRNA ligase (EC 6.1.1.11). Genes: serS (HNR65_002625, A0A7W0CAQ5)
  tRNA(Ser) + L-serine + ATP = L-seryl-tRNA(Ser) + AMP + diphosphate + H(+) [RHEA:12292]
  tRNA(Sec) + L-serine + ATP = L-seryl-tRNA(Sec) + AMP + diphosphate + H(+) [RHEA:42580]

Sub-pathway: selenocysteinyl-tRNA(Sec) from L-seryl-tRNA(Sec) (bacterial route)
Step 1 of 1: L-seryl-tRNA(Sec) selenium transferase (EC 2.9.1.1). Genes: selA (HNR65_000452, A0A7W0HJF6)
  L-seryl-tRNA(Sec) + selenophosphate + H(+) = L-selenocysteinyl-tRNA(Sec) + phosphate [RHEA:22728]
